Oxidative phosphorylation - Truepera radiovictrix
KEGG pathway tra00190
Organism: Truepera radiovictrix (Prokaryotes > Bacteria > Deinococcota > Truepera)
The steps and any description are KEGG's general ones. This genome's genes are matched to them by orthology.
Class: Metabolism > Energy metabolism

Reactions:
* Ubiquinone + NADH + H+ => Ubiquinol + NAD+. Ubiquinone + NADH + H+ + 4 H+ <=> Ubiquinol + NAD+ + 4 H+ (R11945, EC 7.1.1.2). Catalysed by NADH-quinone oxidoreductase subunit A: Trad_2988; NADH-quinone oxidoreductase subunit B: Trad_2987; NADH-quinone oxidoreductase subunit C: Trad_2986.

Modules complete in this genome:
* NADH:quinone oxidoreductase, prokaryotes (M00144)
* Succinate dehydrogenase, prokaryotes (M00149)
* Cytochrome c oxidase, prokaryotes (M00155)
* V/A-type ATPase, prokaryotes (M00159)
